Organism: Nocardia farcinica IFM 10152. Proteins placed by automatic annotation (unreviewed entries).

Member: methylenetetrahydrofolate reductase (NADH) (EC 1.5.1.54); methylenetetrahydrofolate reductase [NAD(P)H] (EC 1.5.1.20). Genes: metF (NFA_17400, Q5YZ05)
  (6S)-5-methyl-5,6,7,8-tetrahydrofolate + NAD(+) = (6R)-5,10-methylene-5,6,7,8-tetrahydrofolate + NADH + H(+) [RHEA:19821]

Pathway: tetrahydrofolate interconversion (one-carbon metabolism) in Nocardia farcinica IFM 10152.
